AUNIP: predicted functional interactions
Reactome functional interaction network. Organism: Homo sapiens.

- AUNIP has a predicted functional interaction (classifier score) with AURKA (0.93), BLM (0.89), CDK1 (0.91), CHAF1B (0.90), ERCC6L (0.93), EXO1 (0.95), FANCB (0.88), FANCD2 (0.90), MCM10 (0.94), POLQ (0.89), RAD51 (0.89), RAD54L (0.91), SPAG5 (0.92), TICRR (0.89).